Organism: Trochodendron aralioides
Source: MapMan bin assignment (PLAZA 5.0)

Genes assigned to this bin (1):
- TAR624G1178

MapMan bin: External stimuli response > pathogen > pattern-triggered immunity (PTI) network > fungal elicitor response > CERK1-LYK5 chitin receptor complex > component CERK1
Identifier: 26.9.1.2.1.2
Parent bin: External stimuli response > pathogen > pattern-triggered immunity (PTI) network > fungal elicitor response > CERK1-LYK5 chitin receptor complex
